Protein homeostasis > autophagy > nucleation complexes > regulatory kinase component VPS15
Utricularia gibba, MapMan bin assignment (PLAZA 5.0)

Identifier: 19.3.2.4
Parent bin: Protein homeostasis > autophagy > nucleation complexes

Genes assigned to this bin (1):
- unitig_8.g4485
